A KEGG organism pathway
Organism: Thiomonas arsenitoxydans (Prokaryotes > Bacteria > Betaproteobacteria > Thiomonas)
Derived from the reference map by orthology, which does not show that the pathway is active here.

[Reactions]
- 3-[(3aS,4S,5R,7aS)-5-Hydroxy-7a-methyl-1-oxooctahydro-1H-inden-4-yl]-3-oxopropanoyl-CoA => Acetyl-CoA + (3aS,4S,5R,7aS)-5-Hydroxy-7a-methyl-1-oxooctahydro-1H-indene-4-carboxyl-CoA. 3-[(3aS,4S,5R,7aS)-5-Hydroxy-7a-methyl-1-oxooctahydro-1H-inden-4-yl]-3-oxopropanoyl-CoA + CoA <=> (3aS,4S,5R,7aS)-5-Hydroxy-7a-methyl-1-oxooctahydro-1H-indene-4-carboxyl-CoA + Acetyl-CoA (R13479, EC 2.3.1.16). Catalysed by acetyl-CoA acyltransferase: PED1 (THI_3002).
- 9-Carboxy-6-methyl-3,7-dioxononanoyl-CoA => Acetyl-CoA + 7-Carboxy-4-methyl-5-oxoheptanoyl-CoA. 9-Carboxy-6-methyl-3,7-dioxononanoyl-CoA + CoA <=> 7-Carboxy-4-methyl-5-oxoheptanoyl-CoA + Acetyl-CoA (R13483, EC 2.3.1.16). Catalysed by acetyl-CoA acyltransferase: PED1.
- (25R)-3-Oxocholest-4-en-26-oyl-CoA <=> (25S)-3-Oxocholest-4-en-26-oyl-CoA (R13462, EC 5.1.99.4). Catalysed by alpha-methylacyl-CoA racemase: THI_1874.
- 3,24-Dioxocholest-4-en-26-oyl-CoA => Propanoyl-CoA + 3-Oxochol-4-en-24-oyl-CoA. 3,24-Dioxocholest-4-en-26-oyl-CoA + CoA <=> 3-Oxochol-4-en-24-oyl-CoA + Propanoyl-CoA (R13467, EC 2.3.1.16). Catalysed by acetyl-CoA acyltransferase: PED1.
- 3,22-Dioxochol-4-en-24-oyl-CoA => Acetyl-CoA + 3-Oxopregnene-20-carboxyl-CoA. 3,22-Dioxochol-4-en-24-oyl-CoA + CoA <=> 3-Oxopregnene-20-carboxyl-CoA + Acetyl-CoA (R13471, EC 2.3.1.16). Catalysed by acetyl-CoA acyltransferase: PED1.

The pathway described above: Steroid degradation - Thiomonas arsenitoxydans
KEGG pathway thi00984
Class: Metabolism > Xenobiotics biodegradation and metabolism
